One subsystem of EMBL GEMs Morganella psychrotolerans GCSL P101, a genome-scale metabolic model of Morganella psychrotolerans GCSL P101: 159 reactions and 18 genes.
The model file names no subsystems; reactions are grouped by the subsystem or pathway that their identifiers have in BiGG, VMH, KEGG or MetaCyc, so a group may be only a fragment of its pathway.

1. Acyl-(acyl carrier protein):phosphate acyltransferase (C12:0)
   Dodecanoyl-ACP (n-C12:0ACP) + H+ + Phosphate → Acyl carrier protein + Dodecanoly-phosphate (n-C12:0)  (cytosol)

2. Acyl-phosphate:glycerol-3-phosphate acyltransferase (C12:0)
   Dodecanoly-phosphate (n-C12:0) + Glycerol 3-phosphate → 1-dodecanoyl-sn-glycerol 3-phosphate + H+ + Phosphate  (cytosol)
   Genes: plsY [WP_067369938_1]

3. 1-tetradecanoyl-sn-glycerol 3-phosphate O-acyltransferase (n-C12:0), EC 2.3.1.51
   1-dodecanoyl-sn-glycerol 3-phosphate + Dodecanoyl-ACP (n-C12:0ACP) → Acyl carrier protein + 1,2-didodecanoyl-sn-glycerol 3-phosphate  (cytosol)
   Genes: ABD043_RS06450 [WP_067361705_1] or ABD043_RS16600 [WP_067369398_1]

4. CDP-diacylglycerol synthetase (n-C12:0), EC 2.7.7.41
   CTP + H+ + 1,2-didodecanoyl-sn-glycerol 3-phosphate → CDP-1,2-didodecanoylglycerol + Diphosphate  (cytosol)
   Genes: ABD043_RS06455 [WP_067361702_1] or cdsA [WP_067365630_1]

5. Phosphatidylglycerol synthase (n-C12:0), EC 2.7.8.5
   CDP-1,2-didodecanoylglycerol + Glycerol 3-phosphate → CMP + H+ + Phosphatidylglycerophosphate (didodecanoyl, n-C12:0)  (cytosol)
   Genes: pgsA [WP_067360922_1]

6. Phosphatidylglycerol phosphate phosphatase (n-C14:0), EC 3.1.3.27
   H2O + Phosphatidylglycerophosphate (didodecanoyl, n-C12:0) → Phosphatidylglycerol (didodecanoyl, n-C12:0) + Phosphate  (cytosol)
   Genes: ABD043_RS05580 [WP_067362127_1]

7. Phosphatidylserine syntase (n-C12:0), EC 2.7.8.8
   CDP-1,2-didodecanoylglycerol + L-Serine → CMP + H+ + Phosphatidylserine (didodecanoyl, n-C12:0)  (cytosol)
   Genes: pssA [WP_067370070_1]

8. Phosphatidylserine decarboxylase (n-C12:0), EC 4.1.1.65
   H+ + Phosphatidylserine (didodecanoyl, n-C12:0) → CO2 + Phosphatidylethanolamine (didodecanoyl, n-C12:0)  (cytosol)
   Genes: asd [WP_082970674_1]

9. Phosphatidate phosphatase (n-C12:0)
   H2O + 1,2-didodecanoyl-sn-glycerol 3-phosphate → 1,2-Diacyl-sn-glycerol (didodecanoyl, n-C12:0) + Phosphate  (cytosol)
   Genes: ABD043_RS05580 [WP_067362127_1]

10. Diacylglycerol kinase (n-C12:0)
   1,2-Diacyl-sn-glycerol (didodecanoyl, n-C12:0) + ATP → ADP + H+ + 1,2-didodecanoyl-sn-glycerol 3-phosphate  (cytosol)
   Genes: ABD043_RS18500 [WP_067365313_1]

11. Acyl-(acyl carrier protein):phosphate acyltransferase (C14:0)
   H+ + Myristoyl-ACP (n-C14:0ACP) + Phosphate → Acyl carrier protein + Tetradecanoyl-phosphate (n-C14:0)  (cytosol)

12. Acyl-phosphate:glycerol-3-phosphate acyltransferase (C14:0)
   Glycerol 3-phosphate + Tetradecanoyl-phosphate (n-C14:0) → 1-tetradecanoyl-sn-glycerol 3-phosphate + H+ + Phosphate  (cytosol)
   Genes: plsY [WP_067369938_1]

13. 1-tetradecanoyl-sn-glycerol 3-phosphate O-acyltransferase (n-C14:0), EC 2.3.1.51
   1-tetradecanoyl-sn-glycerol 3-phosphate + Myristoyl-ACP (n-C14:0ACP) → Acyl carrier protein + 1,2-ditetradecanoyl-sn-glycerol 3-phosphate  (cytosol)
   Genes: ABD043_RS06450 [WP_067361705_1] or ABD043_RS16600 [WP_067369398_1]

14. CDP-diacylglycerol synthetase (n-C14:0), EC 2.7.7.41
   CTP + H+ + 1,2-ditetradecanoyl-sn-glycerol 3-phosphate → CDP-1,2-ditetradecanoylglycerol + Diphosphate  (cytosol)
   Genes: ABD043_RS06455 [WP_067361702_1] or cdsA [WP_067365630_1]

15. Phosphatidylglycerol synthase (n-C14:0)
   CDP-1,2-ditetradecanoylglycerol + Glycerol 3-phosphate → CMP + H+ + Phosphatidylglycerophosphate (ditetradecanoyl, n-C14:0)  (cytosol)
   Genes: pgsA [WP_067360922_1]

16. Phosphatidylglycerol phosphate phosphatase (n-C14:0)
   H2O + Phosphatidylglycerophosphate (ditetradecanoyl, n-C14:0) → Phosphatidylglycerol (ditetradecanoyl, n-C14:0) + Phosphate  (cytosol)
   Genes: ABD043_RS05580 [WP_067362127_1]

17. Phosphatidylserine syntase (n-C14:0)
   CDP-1,2-ditetradecanoylglycerol + L-Serine → CMP + H+ + Phosphatidylserine (ditetradecanoyl, n-C14:0)  (cytosol)
   Genes: pssA [WP_067370070_1]

18. Phosphatidylserine decarboxylase (n-C14:0)
   H+ + Phosphatidylserine (ditetradecanoyl, n-C14:0) → CO2 + Phosphatidylethanolamine (ditetradecanoyl, n-C14:0)  (cytosol)
   Genes: asd [WP_082970674_1]

19. Phosphatidate phosphatase (n-C14:0)
   H2O + 1,2-ditetradecanoyl-sn-glycerol 3-phosphate → 1,2-Diacyl-sn-glycerol (ditetradecanoyl, n-C14:0) + Phosphate  (cytosol)
   Genes: ABD043_RS05580 [WP_067362127_1]

20. Diacylglycerol kinase (n-C14:0)
   1,2-Diacyl-sn-glycerol (ditetradecanoyl, n-C14:0) + ATP → ADP + H+ + 1,2-ditetradecanoyl-sn-glycerol 3-phosphate  (cytosol)
   Genes: ABD043_RS18500 [WP_067365313_1]

21. Acyl-(acyl carrier protein):phosphate acyltransferase (C14:1)
   H+ + Phosphate + Cis-tetradec-7-enoyl-[acyl-carrier protein] (n-C14:1) → Acyl carrier protein + Tetradecanoyl-phosphate (n-C14:1)  (cytosol)

22. Acyl-phosphate:glycerol-3-phosphate acyltransferase (C14:1)
   Glycerol 3-phosphate + Tetradecanoyl-phosphate (n-C14:1) → 1-tetradec-7-enoyl-sn-glycerol 3-phosphate + H+ + Phosphate  (cytosol)
   Genes: plsY [WP_067369938_1]

23. 1-tetradec-7-enoyl-sn-glycerol 3-phosphate O-acyltransferase (n-C14:1), EC 2.3.1.51
   1-tetradec-7-enoyl-sn-glycerol 3-phosphate + Cis-tetradec-7-enoyl-[acyl-carrier protein] (n-C14:1) → Acyl carrier protein + 1,2-ditetradec-7-enoyl-sn-glycerol 3-phosphate  (cytosol)
   Genes: ABD043_RS06450 [WP_067361705_1] or ABD043_RS16600 [WP_067369398_1]

24. CDP-diacylglycerol synthetase (n-C14:1), EC 2.7.7.41
   CTP + H+ + 1,2-ditetradec-7-enoyl-sn-glycerol 3-phosphate → CDP-1,2-ditetradec-7-enoylglycerol + Diphosphate  (cytosol)
   Genes: ABD043_RS06455 [WP_067361702_1] or cdsA [WP_067365630_1]

25. Phosphatidylglycerol synthase (n-C14:1)
   CDP-1,2-ditetradec-7-enoylglycerol + Glycerol 3-phosphate → CMP + H+ + Phosphatidylglycerophosphate (ditetradec-7-enoyl, n-C14:1)  (cytosol)
   Genes: pgsA [WP_067360922_1]

26. Phosphatidylglycerol phosphate phosphatase (n-C14:1)
   H2O + Phosphatidylglycerophosphate (ditetradec-7-enoyl, n-C14:1) → Phosphatidylglycerol (ditetradec-7-enoyl, n-C14:1) + Phosphate  (cytosol)
   Genes: ABD043_RS05580 [WP_067362127_1]

27. Phosphatidylserine syntase (n-C14:1)
   CDP-1,2-ditetradec-7-enoylglycerol + L-Serine → CMP + H+ + Phosphatidylserine (ditetradec-7-enoyl, n-C14:1)  (cytosol)
   Genes: pssA [WP_067370070_1]

28. Phosphatidylserine decarboxylase (n-C14:1)
   H+ + Phosphatidylserine (ditetradec-7-enoyl, n-C14:1) → CO2 + Phosphatidylethanolamine (ditetradec-7-enoyl, n-C14:1)  (cytosol)
   Genes: asd [WP_082970674_1]

29. Phosphatidate phosphatase (n-C14:1)
   H2O + 1,2-ditetradec-7-enoyl-sn-glycerol 3-phosphate → 1,2-Diacyl-sn-glycerol (ditetradec-7-enoyl, n-C14:1) + Phosphate  (cytosol)
   Genes: ABD043_RS05580 [WP_067362127_1]

30. Diacylglycerol kinase (n-C14:1)
   1,2-Diacyl-sn-glycerol (ditetradec-7-enoyl, n-C14:1) + ATP → ADP + H+ + 1,2-ditetradec-7-enoyl-sn-glycerol 3-phosphate  (cytosol)
   Genes: ABD043_RS18500 [WP_067365313_1]

31. Acyl-(acyl carrier protein):phosphate acyltransferase (C16:0)
   H+ + Palmitoyl-ACP (n-C16:0ACP) + Phosphate → Acyl carrier protein + Hexadecanoyl-phosphate (n-C16:0)  (cytosol)

32. Acyl-phosphate:glycerol-3-phosphate acyltransferase (C16:0)
   Glycerol 3-phosphate + Hexadecanoyl-phosphate (n-C16:0) → 1-hexadecanoyl-sn-glycerol 3-phosphate + H+ + Phosphate  (cytosol)
   Genes: plsY [WP_067369938_1]

33. 1-hexadecanoyl-sn-glycerol 3-phosphate O-acyltransferase (n-C16:0), EC 2.3.1.51
   1-hexadecanoyl-sn-glycerol 3-phosphate + Palmitoyl-ACP (n-C16:0ACP) → Acyl carrier protein + 1,2-dihexadecanoyl-sn-glycerol 3-phosphate  (cytosol)
   Genes: ABD043_RS06450 [WP_067361705_1] or ABD043_RS12230 [WP_067367081_1] or ABD043_RS16600 [WP_067369398_1]

34. CDP-diacylglycerol synthetase (n-C16:0), EC 2.7.7.41
   CTP + H+ + 1,2-dihexadecanoyl-sn-glycerol 3-phosphate → CDP-1,2-dihexadecanoylglycerol + Diphosphate  (cytosol)
   Genes: ABD043_RS06455 [WP_067361702_1] or cdsA [WP_067365630_1]

35. Phosphatidylglycerol synthase (n-C16:0), EC 2.7.8.5
   CDP-1,2-dihexadecanoylglycerol + Glycerol 3-phosphate → CMP + H+ + Phosphatidylglycerophosphate (dihexadecanoyl, n-C16:0)  (cytosol)
   Genes: pgsA [WP_067360922_1]

36. Phosphatidylglycerol phosphate phosphatase (n-C16:0), EC 3.1.3.27
   H2O + Phosphatidylglycerophosphate (dihexadecanoyl, n-C16:0) → Phosphatidylglycerol (dihexadecanoyl, n-C16:0) + Phosphate  (cytosol)
   Genes: ABD043_RS05580 [WP_067362127_1]

37. Phosphatidylserine syntase (n-C16:0), EC 2.7.8.8
   CDP-1,2-dihexadecanoylglycerol + L-Serine → CMP + H+ + Phosphatidylserine (dihexadecanoyl, n-C16:0)  (cytosol)
   Genes: pssA [WP_067370070_1]

38. Phosphatidylserine decarboxylase (n-C16:0), EC 4.1.1.65
   H+ + Phosphatidylserine (dihexadecanoyl, n-C16:0) → CO2 + Phosphatidylethanolamine (dihexadecanoyl, n-C16:0)  (cytosol)
   Genes: asd [WP_082970674_1]

39. Phosphatidate phosphatase (n-C16:0), EC 3.1.3.4
   H2O + 1,2-dihexadecanoyl-sn-glycerol 3-phosphate → 1,2-Diacyl-sn-glycerol (dihexadecanoyl, n-C16:0) + Phosphate  (cytosol)
   Genes: ABD043_RS05580 [WP_067362127_1]

40. Diacylglycerol kinase (n-C16:0), EC 2.7.1.107
   1,2-Diacyl-sn-glycerol (dihexadecanoyl, n-C16:0) + ATP → ADP + H+ + 1,2-dihexadecanoyl-sn-glycerol 3-phosphate  (cytosol)
   Genes: ABD043_RS18500 [WP_067365313_1]

41. Acyl-(acyl carrier protein):phosphate acyltransferase (C16:1)
   H+ + Cis-hexadec-9-enoyl-[acyl-carrier protein] (n-C16:1) + Phosphate → Acyl carrier protein + Hexadecanoyl-phosphate (n-C16:1)  (cytosol)

42. Acyl-phosphate:glycerol-3-phosphate acyltransferase (C16:1)
   Glycerol 3-phosphate + Hexadecanoyl-phosphate (n-C16:1) → 1-hexadec-9-enoyl-sn-glycerol 3-phosphate + H+ + Phosphate  (cytosol)
   Genes: plsY [WP_067369938_1]

43. 1-hexadec-7-enoyl-sn-glycerol 3-phosphate O-acyltransferase (n-C16:1), EC 2.3.1.51
   1-hexadec-9-enoyl-sn-glycerol 3-phosphate + Cis-hexadec-9-enoyl-[acyl-carrier protein] (n-C16:1) → Acyl carrier protein + 1,2-dihexadec-9-enoyl-sn-glycerol 3-phosphate  (cytosol)
   Genes: ABD043_RS06450 [WP_067361705_1] or ABD043_RS16600 [WP_067369398_1]

44. CDP-diacylglycerol synthetase (n-C16:1), EC 2.7.7.41
   CTP + H+ + 1,2-dihexadec-9-enoyl-sn-glycerol 3-phosphate → CDP-1,2-dihexadec-9-enoylglycerol + Diphosphate  (cytosol)
   Genes: ABD043_RS06455 [WP_067361702_1] or cdsA [WP_067365630_1]

45. Phosphatidylglycerol synthase (n-C16:1), EC 2.7.8.5
   CDP-1,2-dihexadec-9-enoylglycerol + Glycerol 3-phosphate → CMP + H+ + Phosphatidylglycerophosphate (dihexadec-9-enoyl, n-C16:1)  (cytosol)
   Genes: pgsA [WP_067360922_1]

46. Phosphatidylglycerol phosphate phosphatase (n-C16:1), EC 3.1.3.27
   H2O + Phosphatidylglycerophosphate (dihexadec-9-enoyl, n-C16:1) → Phosphatidylglycerol (dihexadec-9-enoyl, n-C16:1) + Phosphate  (cytosol)
   Genes: ABD043_RS05580 [WP_067362127_1]

47. Phosphatidylserine syntase (n-C16:1), EC 2.7.8.8
   CDP-1,2-dihexadec-9-enoylglycerol + L-Serine → CMP + H+ + Phosphatidylserine (dihexadec-9-enoyl, n-C16:1)  (cytosol)
   Genes: pssA [WP_067370070_1]

48. Phosphatidylserine decarboxylase (n-C16:1), EC 4.1.1.65
   H+ + Phosphatidylserine (dihexadec-9-enoyl, n-C16:1) → CO2 + Phosphatidylethanolamine (dihexadec-9enoyl, n-C16:1)  (cytosol)
   Genes: asd [WP_082970674_1]

49. Phosphatidate phosphatase (n-C16:1)
   H2O + 1,2-dihexadec-9-enoyl-sn-glycerol 3-phosphate → 1,2-Diacyl-sn-glycerol (dihexadec-9-enoyl, n-C16:1) + Phosphate  (cytosol)
   Genes: ABD043_RS05580 [WP_067362127_1]

50. Diacylglycerol kinase (n-C16:1)
   1,2-Diacyl-sn-glycerol (dihexadec-9-enoyl, n-C16:1) + ATP → ADP + H+ + 1,2-dihexadec-9-enoyl-sn-glycerol 3-phosphate  (cytosol)
   Genes: ABD043_RS18500 [WP_067365313_1]

51. Acyl-(acyl carrier protein):phosphate acyltransferase (C18:0)
   H+ + Octadecanoyl-ACP (n-C18:0ACP) + Phosphate → Acyl carrier protein + Octadecanoyl-phosphate (n-C18:0)  (cytosol)

52. Acyl-phosphate:glycerol-3-phosphate acyltransferase (C18:0)
   Glycerol 3-phosphate + Octadecanoyl-phosphate (n-C18:0) → 1-octadecanoyl-sn-glycerol 3-phosphate + H+ + Phosphate  (cytosol)
   Genes: plsY [WP_067369938_1]

53. 1-octadecanoyl-sn-glycerol 3-phosphate O-acyltransferase (n-C18:0), EC 2.3.1.51
   1-octadecanoyl-sn-glycerol 3-phosphate + Octadecanoyl-ACP (n-C18:0ACP) → Acyl carrier protein + 1,2-dioctadecanoyl-sn-glycerol 3-phosphate  (cytosol)
   Genes: ABD043_RS06450 [WP_067361705_1] or ABD043_RS16600 [WP_067369398_1]

54. CDP-diacylglycerol synthetase (n-C18:0), EC 2.7.7.41
   CTP + H+ + 1,2-dioctadecanoyl-sn-glycerol 3-phosphate → CDP-1,2-dioctadecanoylglycerol + Diphosphate  (cytosol)
   Genes: ABD043_RS06455 [WP_067361702_1] or cdsA [WP_067365630_1]

55. Phosphatidylglycerol synthase (n-C18:0), EC 2.7.8.5
   CDP-1,2-dioctadecanoylglycerol + Glycerol 3-phosphate → CMP + H+ + Phosphatidylglycerophosphate (dioctadecanoyl, n-C18:0)  (cytosol)
   Genes: pgsA [WP_067360922_1]

56. Phosphatidylglycerol phosphate phosphatase (n-C18:0), EC 3.1.3.27
   H2O + Phosphatidylglycerophosphate (dioctadecanoyl, n-C18:0) → Phosphatidylglycerol (dioctadecanoyl, n-C18:0) + Phosphate  (cytosol)
   Genes: ABD043_RS05580 [WP_067362127_1]

57. Phosphatidylserine syntase (n-C18:0), EC 2.7.8.8
   CDP-1,2-dioctadecanoylglycerol + L-Serine → CMP + H+ + Phosphatidylserine (dioctadecanoyl, n-C18:0)  (cytosol)
   Genes: pssA [WP_067370070_1]

58. Phosphatidylserine decarboxylase (n-C18:0), EC 4.1.1.65
   H+ + Phosphatidylserine (dioctadecanoyl, n-C18:0) → CO2 + Phosphatidylethanolamine (dioctadecanoyl, n-C18:0)  (cytosol)
   Genes: asd [WP_082970674_1]

59. Phosphatidate phosphatase (n-C18:0)
   H2O + 1,2-dioctadecanoyl-sn-glycerol 3-phosphate → 1,2-Diacyl-sn-glycerol (dioctadecanoyl, n-C18:0) + Phosphate  (cytosol)
   Genes: ABD043_RS05580 [WP_067362127_1]

60. Diacylglycerol kinase (n-C18:0)
   1,2-Diacyl-sn-glycerol (dioctadecanoyl, n-C18:0) + ATP → ADP + H+ + 1,2-dioctadecanoyl-sn-glycerol 3-phosphate  (cytosol)
   Genes: ABD043_RS18500 [WP_067365313_1]

61. Acyl-(acyl carrier protein):phosphate acyltransferase (C18:1)
   H+ + Cis-octadec-11-enoyl-[acyl-carrier protein] (n-C18:1) + Phosphate → Acyl carrier protein + Octadecanoyl-phosphate (n-C18:1)  (cytosol)

62. Acyl-phosphate:glycerol-3-phosphate acyltransferase (C18:1)
   Glycerol 3-phosphate + Octadecanoyl-phosphate (n-C18:1) → 1-octadec-11-enoyl-sn-glycerol 3-phosphate + H+ + Phosphate  (cytosol)
   Genes: plsY [WP_067369938_1]

63. 1-octadec-7-enoyl-sn-glycerol 3-phosphate O-acyltransferase (n-C18:1), EC 2.3.1.51
   1-octadec-11-enoyl-sn-glycerol 3-phosphate + Cis-octadec-11-enoyl-[acyl-carrier protein] (n-C18:1) → Acyl carrier protein + 1,2-dioctadec-11-enoyl-sn-glycerol 3-phosphate  (cytosol)
   Genes: ABD043_RS06450 [WP_067361705_1] or ABD043_RS16600 [WP_067369398_1]

64. CDP-diacylglycerol synthetase (n-C18:1), EC 2.7.7.41
   CTP + H+ + 1,2-dioctadec-11-enoyl-sn-glycerol 3-phosphate → CDP-1,2-dioctadec-11-enoylglycerol + Diphosphate  (cytosol)
   Genes: ABD043_RS06455 [WP_067361702_1] or cdsA [WP_067365630_1]

65. Phosphatidylglycerol synthase (n-C18:1), EC 2.7.8.5
   CDP-1,2-dioctadec-11-enoylglycerol + Glycerol 3-phosphate → CMP + H+ + Phosphatidylglycerophosphate (dioctadec-11-enoyl, n-C18:1)  (cytosol)
   Genes: pgsA [WP_067360922_1]

66. Phosphatidylglycerol phosphate phosphatase (n-C18:1), EC 3.1.3.27
   H2O + Phosphatidylglycerophosphate (dioctadec-11-enoyl, n-C18:1) → Phosphatidylglycerol (dioctadec-11-enoyl, n-C18:1) + Phosphate  (cytosol)
   Genes: ABD043_RS05580 [WP_067362127_1]

67. Phosphatidylserine syntase (n-C18:1), EC 2.7.8.8
   CDP-1,2-dioctadec-11-enoylglycerol + L-Serine → CMP + H+ + Phosphatidylserine (dioctadec-11-enoyl, n-C18:1)  (cytosol)
   Genes: pssA [WP_067370070_1]

68. Phosphatidylserine decarboxylase (n-C18:1), EC 4.1.1.65
   H+ + Phosphatidylserine (dioctadec-11-enoyl, n-C18:1) → CO2 + Phosphatidylethanolamine (dioctadec-11-enoyl, n-C18:1)  (cytosol)
   Genes: asd [WP_082970674_1]

69. Phosphatidate phosphatase (n-C18:1)
   H2O + 1,2-dioctadec-11-enoyl-sn-glycerol 3-phosphate → 1,2-Diacyl-sn-glycerol (dioctadec-11-enoyl, n-C18:1) + Phosphate  (cytosol)
   Genes: ABD043_RS05580 [WP_067362127_1]

70. Diacylglycerol kinase (n-C18:1)
   1,2-Diacyl-sn-glycerol (dioctadec-11-enoyl, n-C18:1) + ATP → ADP + H+ + 1,2-dioctadec-11-enoyl-sn-glycerol 3-phosphate  (cytosol)
   Genes: ABD043_RS18500 [WP_067365313_1]

71. Glycerol-3-phosphate dehydrogenase (NADP), EC 1.1.1.94
   Dihydroxyacetone phosphate + H+ + Nicotinamide adenine dinucleotide phosphate - reduced → Glycerol 3-phosphate + Nicotinamide adenine dinucleotide phosphate  (cytosol)
   Genes: gpsA [WP_067369167_1]

72. Glycerophosphodiester phosphodiesterase (Glycerophosphocholine), EC 3.1.4.46
   Sn-Glycero-3-phosphocholine + H2O → Choline + Glycerol 3-phosphate + H+  (cytosol)
   Genes: ABD043_RS10755 [WP_067366309_1] or WP_067369221.1 or WP_082970759.1

73. Glycerophosphodiester phosphodiesterase (Glycerophosphocholine), EC 3.1.4.46
   Sn-Glycero-3-phosphocholine + H2O → Choline + Glycerol 3-phosphate + H+  (periplasm)
   Genes: WP_067369221.1

74. Glycerophosphodiester phosphodiesterase (Glycerophosphoethanolamine), EC 3.1.4.46
   Sn-Glycero-3-phosphoethanolamine + H2O → Ethanolamine + Glycerol 3-phosphate + H+  (periplasm)
   Genes: WP_067369221.1

75. Glycerophosphodiester phosphodiesterase (Glycerophosphoserine), EC 3.1.4.46
   Glycerophosphoserine + H2O → Glycerol 3-phosphate + H+ + L-Serine  (cytosol)
   Genes: ABD043_RS10755 [WP_067366309_1] or WP_067369221.1 or WP_082970759.1

76. Glycerophosphodiester phosphodiesterase (Glycerophosphoserine), EC 3.1.4.46
   Glycerophosphoserine + H2O → Glycerol 3-phosphate + H+ + L-Serine  (periplasm)
   Genes: WP_067369221.1

77. Glycerophosphodiester phosphodiesterase (Glycerophosphoglycerol), EC 3.1.4.46
   Glycerophosphoglycerol + H2O → Glycerol + Glycerol 3-phosphate + H+  (periplasm)
   Genes: WP_067369221.1

78. Cardiolipin synthase (periplasmic, n-C12:0)
   2 Phosphatidylglycerol (didodecanoyl, n-C12:0) ⇌ Cardiolipin (tetradodecanoyl, n-C12:0) + Glycerol  (periplasm)
   Genes: cls [WP_067362053_1]

79. Cardiolipin hydrolase (periplasm, n-C12:0)
   Cardiolipin (tetradodecanoyl, n-C12:0) + H2O → H+ + 1,2-didodecanoyl-sn-glycerol 3-phosphate + Phosphatidylglycerol (didodecanoyl, n-C12:0)  (periplasm)

80. Phospholipase A1 (phosphatidate, n-C12:0) (periplasm), EC 3.1.1.32
   H2O + 1,2-didodecanoyl-sn-glycerol 3-phosphate → 2-dodecanoyl-sn-glycerol 3-phosphate + Dodecanoate (n-C12:0)  (periplasm)

81. Phospholipase A1 (phosphatidylglycerol, n-C12:0) (periplasm)
   H2O + Phosphatidylglycerol (didodecanoyl, n-C12:0) → 2-Acyl-sn-glycero-3-phosphoglycerol (n-C12:0) + Dodecanoate (n-C12:0) + H+  (periplasm)

82. Cardiolipin synthase (periplasmic, n-C14:0)
   2 Phosphatidylglycerol (ditetradecanoyl, n-C14:0) ⇌ Cardiolipin (tetratetradecanoyl, n-C14:0) + Glycerol  (periplasm)
   Genes: cls [WP_067362053_1]

83. Cardiolipin hydrolase (periplasm, n-C14:0)
   Cardiolipin (tetratetradecanoyl, n-C14:0) + H2O → H+ + 1,2-ditetradecanoyl-sn-glycerol 3-phosphate + Phosphatidylglycerol (ditetradecanoyl, n-C14:0)  (periplasm)

84. Phospholipase A1 (phosphatidate, n-C14:0) (periplasm), EC 3.1.1.32
   H2O + 1,2-ditetradecanoyl-sn-glycerol 3-phosphate → 2-tetradecanoyl-sn-glycerol 3-phosphate + Tetradecanoate (n-C14:0)  (periplasm)

85. Phospholipase A1 (phosphatidylglycerol, n-C14:0) (periplasm)
   H2O + Phosphatidylglycerol (ditetradecanoyl, n-C14:0) → 2-Acyl-sn-glycero-3-phosphoglycerol (n-C14:0) + H+ + Tetradecanoate (n-C14:0)  (periplasm)

86. Cardiolipin synthase (periplasmic, n-C14:1)
   2 Phosphatidylglycerol (ditetradec-7-enoyl, n-C14:1) ⇌ Cardiolipin (tetratetradec-7-enoyl, n-C14:1) + Glycerol  (periplasm)
   Genes: cls [WP_067362053_1]

87. Cardiolipin hydrolase (periplasm, n-C14:1)
   Cardiolipin (tetratetradec-7-enoyl, n-C14:1) + H2O → H+ + 1,2-ditetradec-7-enoyl-sn-glycerol 3-phosphate + Phosphatidylglycerol (ditetradec-7-enoyl, n-C14:1)  (periplasm)

88. Phospholipase A1 (phosphatidate, n-C14:1) (periplasm), EC 3.1.1.32
   H2O + 1,2-ditetradec-7-enoyl-sn-glycerol 3-phosphate → 2-tetradec-7-enoyl-sn-glycerol 3-phosphate + Tetradecenoate (n-C14:1)  (periplasm)

89. Phospholipase A1 (phosphatidylglycerol, n-C14:1) (periplasm)
   H2O + Phosphatidylglycerol (ditetradec-7-enoyl, n-C14:1) → 2-Acyl-sn-glycero-3-phosphoglycerol (n-C14:1) + H+ + Tetradecenoate (n-C14:1)  (periplasm)

90. Cardiolipin synthase (periplasmic, n-C16:0)
   2 Phosphatidylglycerol (dihexadecanoyl, n-C16:0) ⇌ Cardiolipin (tetrahexadecanoyl, n-C16:0) + Glycerol  (periplasm)
   Genes: cls [WP_067362053_1]

91. Cardiolipin hydrolase (periplasm, n-C16:0)
   Cardiolipin (tetrahexadecanoyl, n-C16:0) + H2O → H+ + 1,2-dihexadecanoyl-sn-glycerol 3-phosphate + Phosphatidylglycerol (dihexadecanoyl, n-C16:0)  (periplasm)

92. Phospholipase A1 (phosphatidate, n-C16:0) (periplasm), EC 3.1.1.32
   H2O + 1,2-dihexadecanoyl-sn-glycerol 3-phosphate → 2-hexadecanoyl-sn-glycerol 3-phosphate + Hexadecanoate (n-C16:0)  (periplasm)

93. Phospholipase A1 (phosphatidylglycerol, n-C16:0) (periplasm)
   H2O + Phosphatidylglycerol (dihexadecanoyl, n-C16:0) → 2-Acyl-sn-glycero-3-phosphoglycerol (n-C16:0) + H+ + Hexadecanoate (n-C16:0)  (periplasm)

94. Cardiolipin synthase (periplasmic, n-C16:1)
   2 Phosphatidylglycerol (dihexadec-9-enoyl, n-C16:1) ⇌ Cardiolipin (tetrahexadec-9-enoyl, n-C16:1) + Glycerol  (periplasm)
   Genes: cls [WP_067362053_1]

95. Cardiolipin hydrolase (periplasm, n-C16:1)
   Cardiolipin (tetrahexadec-9-enoyl, n-C16:1) + H2O → H+ + 1,2-dihexadec-9-enoyl-sn-glycerol 3-phosphate + Phosphatidylglycerol (dihexadec-9-enoyl, n-C16:1)  (periplasm)

96. Phosphatidate phosphatase (periplasmic, n-C16:1)
   H2O + 1,2-dihexadec-9-enoyl-sn-glycerol 3-phosphate → 1,2-Diacyl-sn-glycerol (dihexadec-9-enoyl, n-C16:1) + Phosphate  (periplasm)
   Genes: ABD043_RS05580 [WP_067362127_1]

97. Phospholipase A1 (phosphatidate, n-C16:1) (periplasm)
   H2O + 1,2-dihexadec-9-enoyl-sn-glycerol 3-phosphate → 2-hexadec-9-enoyl-sn-glycerol 3-phosphate + Hexadecenoate (n-C16:1)  (periplasm)

98. Phospholipase A1 (phosphatidylglycerol, n-C16:1) (periplasm)
   H2O + Phosphatidylglycerol (dihexadec-9-enoyl, n-C16:1) → 2-Acyl-sn-glycero-3-phosphoglycerol (n-C16:1) + H+ + Hexadecenoate (n-C16:1)  (periplasm)

99. Cardiolipin synthase (periplasmic, n-C18:0)
   2 Phosphatidylglycerol (dioctadecanoyl, n-C18:0) ⇌ Cardiolipin (tetraoctadecanoyl, n-C18:0) + Glycerol  (periplasm)
   Genes: cls [WP_067362053_1]

100. Cardiolipin hydrolase (periplasm, n-C18:0)
   Cardiolipin (tetraoctadecanoyl, n-C18:0) + H2O → H+ + 1,2-dioctadecanoyl-sn-glycerol 3-phosphate + Phosphatidylglycerol (dioctadecanoyl, n-C18:0)  (periplasm)

101. Phospholipase A1 (phosphatidate, n-C18:0) (periplasm), EC 3.1.1.32
   H2O + 1,2-dioctadecanoyl-sn-glycerol 3-phosphate → 2-octadecanoyl-sn-glycerol 3-phosphate + Octadecanoate (n-C18:0)  (periplasm)

102. Phospholipase A1 (phosphatidylglycerol, n-C18:0) (periplasm)
   H2O + Phosphatidylglycerol (dioctadecanoyl, n-C18:0) → 2-Acyl-sn-glycero-3-phosphoglycerol (n-C18:0) + H+ + Octadecanoate (n-C18:0)  (periplasm)

103. Cardiolipin synthase (periplasmic, n-C18:1)
   2 Phosphatidylglycerol (dioctadec-11-enoyl, n-C18:1) ⇌ Cardiolipin (tetraoctadec-11-enoyl, n-C18:1) + Glycerol  (periplasm)
   Genes: cls [WP_067362053_1]

104. Cardiolipin hydrolase (periplasm, n-C18:1)
   Cardiolipin (tetraoctadec-11-enoyl, n-C18:1) + H2O → H+ + 1,2-dioctadec-11-enoyl-sn-glycerol 3-phosphate + Phosphatidylglycerol (dioctadec-11-enoyl, n-C18:1)  (periplasm)

105. Phospholipase A1 (phosphatidate, n-C18:1) (periplasm)
   H2O + 1,2-dioctadec-11-enoyl-sn-glycerol 3-phosphate → 2-octadec-11-enoyl-sn-glycerol 3-phosphate + Octadecenoate (n-C18:1)  (periplasm)

106. Phospholipase A1 (phosphatidylglycerol, n-C18:1) (periplasm)
   H2O + Phosphatidylglycerol (dioctadec-11-enoyl, n-C18:1) → 2-Acyl-sn-glycero-3-phosphoglycerol (n-C18:1) + H+ + Octadecenoate (n-C18:1)  (periplasm)

107. Glycerophosphodiester phosphodiesterase (Glycerophosphoinositol), EC 3.1.4.44
   Sn-Glycero-3-phospho-1-inositol + H2O → Glycerol 3-phosphate + H+ + Myo-Inositol  (cytosol)
   Genes: ABD043_RS10755 [WP_067366309_1] or WP_067369221.1 or WP_082970759.1

108. Glycerophosphodiester phosphodiesterase (Glycerophosphoinositol), EC 3.1.4.44
   Sn-Glycero-3-phospho-1-inositol + H2O → Glycerol 3-phosphate + H+ + Myo-Inositol  (periplasm)
   Genes: WP_067369221.1

109. Lysophospholipase L2 (2-acylglycerophosphotidate, n-C12:0), EC 3.1.1.5
   2-dodecanoyl-sn-glycerol 3-phosphate + H2O → Dodecanoate (n-C12:0) + Glycerol 3-phosphate + 2 H+  (cytosol)
   Genes: pldB [WP_082970670_1]

110. 2-acyl-glycerophospho-ethanolamine acyltransferase (n-C12:0)
   2-Acyl-sn-glycero-3-phosphoethanolamine (n-C12:0) + ATP + Dodecanoate (n-C12:0) → AMP + Phosphatidylethanolamine (didodecanoyl, n-C12:0) + Diphosphate  (cytosol)
   Genes: ABD043_RS06450 [WP_067361705_1] or aas [WP_067367440_1]

111. 2-acyl-glycerophospho-glycerol acyltransferase (n-C12:0)
   2-Acyl-sn-glycero-3-phosphoglycerol (n-C12:0) + ATP + Dodecanoate (n-C12:0) → AMP + Phosphatidylglycerol (didodecanoyl, n-C12:0) + Diphosphate  (cytosol)
   Genes: ABD043_RS06450 [WP_067361705_1] or aas [WP_067367440_1]

112. Lysophospholipase L2 (2-acylglycerophosphotidate, n-C14:0), EC 3.1.1.5
   2-tetradecanoyl-sn-glycerol 3-phosphate + H2O → Glycerol 3-phosphate + 2 H+ + Tetradecanoate (n-C14:0)  (cytosol)
   Genes: pldB [WP_082970670_1]

113. 2-acyl-glycerophospho-ethanolamine acyltransferase (n-C14:0)
   2-Acyl-sn-glycero-3-phosphoethanolamine (n-C14:0) + ATP + Tetradecanoate (n-C14:0) → AMP + Phosphatidylethanolamine (ditetradecanoyl, n-C14:0) + Diphosphate  (cytosol)
   Genes: ABD043_RS06450 [WP_067361705_1] or aas [WP_067367440_1]

114. 2-acyl-glycerophospho-glycerol acyltransferase (n-C14:0)
   2-Acyl-sn-glycero-3-phosphoglycerol (n-C14:0) + ATP + Tetradecanoate (n-C14:0) → AMP + Phosphatidylglycerol (ditetradecanoyl, n-C14:0) + Diphosphate  (cytosol)
   Genes: ABD043_RS06450 [WP_067361705_1] or aas [WP_067367440_1]

115. Lysophospholipase L2 (2-acylglycerophosphotidate, n-C14:1), EC 3.1.1.5
   2-tetradec-7-enoyl-sn-glycerol 3-phosphate + H2O → Glycerol 3-phosphate + 2 H+ + Tetradecenoate (n-C14:1)  (cytosol)
   Genes: pldB [WP_082970670_1]

116. 2-acyl-glycerophospho-ethanolamine acyltransferase (n-C14:1)
   2-Acyl-sn-glycero-3-phosphoethanolamine (n-C14:1) + ATP + Tetradecenoate (n-C14:1) → AMP + Phosphatidylethanolamine (ditetradec-7-enoyl, n-C14:1) + Diphosphate  (cytosol)
   Genes: ABD043_RS06450 [WP_067361705_1] or aas [WP_067367440_1]

117. 2-acyl-glycerophospho-glycerol acyltransferase (n-C14:1)
   2-Acyl-sn-glycero-3-phosphoglycerol (n-C14:1) + ATP + Tetradecenoate (n-C14:1) → AMP + Phosphatidylglycerol (ditetradec-7-enoyl, n-C14:1) + Diphosphate  (cytosol)
   Genes: ABD043_RS06450 [WP_067361705_1] or aas [WP_067367440_1]

118. Lysophospholipase L2 (2-acylglycerophosphotidate, n-C16:0), EC 3.1.1.5
   2-hexadecanoyl-sn-glycerol 3-phosphate + H2O → Glycerol 3-phosphate + 2 H+ + Hexadecanoate (n-C16:0)  (cytosol)
   Genes: pldB [WP_082970670_1]

119. 2-acyl-glycerophospho-ethanolamine acyltransferase (n-C16:0), EC 2.3.1.40
   2-Acyl-sn-glycero-3-phosphoethanolamine (n-C16:0) + ATP + Hexadecanoate (n-C16:0) → AMP + Phosphatidylethanolamine (dihexadecanoyl, n-C16:0) + Diphosphate  (cytosol)
   Genes: ABD043_RS06450 [WP_067361705_1] or aas [WP_067367440_1]

120. 2-acyl-glycerophospho-glycerol acyltransferase (n-C16:0)
   2-Acyl-sn-glycero-3-phosphoglycerol (n-C16:0) + ATP + Hexadecanoate (n-C16:0) → AMP + Phosphatidylglycerol (dihexadecanoyl, n-C16:0) + Diphosphate  (cytosol)
   Genes: ABD043_RS06450 [WP_067361705_1] or aas [WP_067367440_1]

121. Lysophospholipase L2 (2-acylglycerophosphotidate, n-C16:1)
   2-hexadec-9-enoyl-sn-glycerol 3-phosphate + H2O → Glycerol 3-phosphate + 2 H+ + Hexadecenoate (n-C16:1)  (cytosol)
   Genes: pldB [WP_082970670_1]

122. 2-acyl-glycerophospho-ethanolamine acyltransferase (n-C16:1)
   2-Acyl-sn-glycero-3-phosphoethanolamine (n-C16:1) + ATP + Hexadecenoate (n-C16:1) → AMP + Phosphatidylethanolamine (dihexadec-9enoyl, n-C16:1) + Diphosphate  (cytosol)
   Genes: ABD043_RS06450 [WP_067361705_1] or aas [WP_067367440_1]

123. 2-acyl-glycerophospho-glycerol acyltransferase (n-C16:1)
   2-Acyl-sn-glycero-3-phosphoglycerol (n-C16:1) + ATP + Hexadecenoate (n-C16:1) → AMP + Phosphatidylglycerol (dihexadec-9-enoyl, n-C16:1) + Diphosphate  (cytosol)
   Genes: ABD043_RS06450 [WP_067361705_1] or aas [WP_067367440_1]

124. Lysophospholipase L2 (2-acylglycerophosphotidate, n-C18:0), EC 3.1.1.5
   2-octadecanoyl-sn-glycerol 3-phosphate + H2O → Glycerol 3-phosphate + 2 H+ + Octadecanoate (n-C18:0)  (cytosol)
   Genes: pldB [WP_082970670_1]

125. 2-acyl-glycerophospho-ethanolamine acyltransferase (n-C18:0), EC 2.3.1.40
   2-Acyl-sn-glycero-3-phosphoethanolamine (n-C18:0) + ATP + Octadecanoate (n-C18:0) → AMP + Phosphatidylethanolamine (dioctadecanoyl, n-C18:0) + Diphosphate  (cytosol)
   Genes: ABD043_RS06450 [WP_067361705_1] or aas [WP_067367440_1]

126. 2-acyl-glycerophospho-glycerol acyltransferase (n-C18:0)
   2-Acyl-sn-glycero-3-phosphoglycerol (n-C18:0) + ATP + Octadecanoate (n-C18:0) → AMP + Phosphatidylglycerol (dioctadecanoyl, n-C18:0) + Diphosphate  (cytosol)
   Genes: ABD043_RS06450 [WP_067361705_1] or aas [WP_067367440_1]

127. Lysophospholipase L2 (2-acylglycerophosphotidate, n-C18:1)
   2-octadec-11-enoyl-sn-glycerol 3-phosphate + H2O → Glycerol 3-phosphate + 2 H+ + Octadecenoate (n-C18:1)  (cytosol)
   Genes: pldB [WP_082970670_1]

128. 2-acyl-glycerophospho-ethanolamine acyltransferase (n-C18:1)
   2-Acyl-sn-glycero-3-phosphoethanolamine (n-C18:1) + ATP + Octadecenoate (n-C18:1) → AMP + Phosphatidylethanolamine (dioctadec-11-enoyl, n-C18:1) + Diphosphate  (cytosol)
   Genes: ABD043_RS06450 [WP_067361705_1] or aas [WP_067367440_1]

129. 2-acyl-glycerophospho-glycerol acyltransferase (n-C18:1)
   2-Acyl-sn-glycero-3-phosphoglycerol (n-C18:1) + ATP + Octadecenoate (n-C18:1) → AMP + Phosphatidylglycerol (dioctadec-11-enoyl, n-C18:1) + Diphosphate  (cytosol)
   Genes: ABD043_RS06450 [WP_067361705_1] or aas [WP_067367440_1]

130. Lysophospholipase L2 (2-acylglycerophosphoethanolamine, n-C12:0)
   2-Acyl-sn-glycero-3-phosphoethanolamine (n-C12:0) + H2O → Dodecanoate (n-C12:0) + Sn-Glycero-3-phosphoethanolamine + H+  (cytosol)
   Genes: pldB [WP_082970670_1]

131. Glycerophosphodiester phosphodiesterase (Glycerophosphoethanolamine), EC 3.1.4.46
   Sn-Glycero-3-phosphoethanolamine + H2O → Ethanolamine + Glycerol 3-phosphate + H+  (cytosol)
   Genes: ABD043_RS10755 [WP_067366309_1] or WP_067369221.1 or WP_082970759.1

132. Lysophospholipase L2 (2-acylglycerophosphoethanolamine, n-C14:0)
   2-Acyl-sn-glycero-3-phosphoethanolamine (n-C14:0) + H2O → Sn-Glycero-3-phosphoethanolamine + H+ + Tetradecanoate (n-C14:0)  (cytosol)
   Genes: pldB [WP_082970670_1]

133. Lysophospholipase L2 (2-acylglycerophosphoethanolamine, n-C14:1)
   2-Acyl-sn-glycero-3-phosphoethanolamine (n-C14:1) + H2O → Sn-Glycero-3-phosphoethanolamine + H+ + Tetradecenoate (n-C14:1)  (cytosol)
   Genes: pldB [WP_082970670_1]

134. Lysophospholipase L2 (2-acylglycerophosphoethanolamine, n-C16:0), EC 3.1.1.5
   2-Acyl-sn-glycero-3-phosphoethanolamine (n-C16:0) + H2O → Sn-Glycero-3-phosphoethanolamine + H+ + Hexadecanoate (n-C16:0)  (cytosol)
   Genes: pldB [WP_082970670_1]

135. Lysophospholipase L2 (2-acylglycerophosphoethanolamine, n-C16:1)
   2-Acyl-sn-glycero-3-phosphoethanolamine (n-C16:1) + H2O → Sn-Glycero-3-phosphoethanolamine + H+ + Hexadecenoate (n-C16:1)  (cytosol)
   Genes: pldB [WP_082970670_1]

136. Lysophospholipase L2 (2-acylglycerophosphoethanolamine, n-C18:0), EC 3.1.1.5
   2-Acyl-sn-glycero-3-phosphoethanolamine (n-C18:0) + H2O → Sn-Glycero-3-phosphoethanolamine + H+ + Octadecanoate (n-C18:0)  (cytosol)
   Genes: pldB [WP_082970670_1]

137. Lysophospholipase L2 (2-acylglycerophosphoethanolamine, n-C18:1)
   2-Acyl-sn-glycero-3-phosphoethanolamine (n-C18:1) + H2O → Sn-Glycero-3-phosphoethanolamine + H+ + Octadecenoate (n-C18:1)  (cytosol)
   Genes: pldB [WP_082970670_1]

138. Lysophospholipase L2 (2-acylglycerophosphoglycerol, n-C12:0)
   2-Acyl-sn-glycero-3-phosphoglycerol (n-C12:0) + H2O → Dodecanoate (n-C12:0) + Glycerophosphoglycerol + H+  (cytosol)
   Genes: pldB [WP_082970670_1]

139. Glycerophosphodiester phosphodiesterase (Glycerophosphoglycerol), EC 3.1.4.46
   Glycerophosphoglycerol + H2O → Glycerol + Glycerol 3-phosphate + H+  (cytosol)
   Genes: ABD043_RS10755 [WP_067366309_1] or WP_067369221.1 or WP_082970759.1

140. Lysophospholipase L2 (2-acylglycerophosphoglycerol, n-C14:0)
   2-Acyl-sn-glycero-3-phosphoglycerol (n-C14:0) + H2O → Glycerophosphoglycerol + H+ + Tetradecanoate (n-C14:0)  (cytosol)
   Genes: pldB [WP_082970670_1]

141. Lysophospholipase L2 (2-acylglycerophosphoglycerol, n-C14:1)
   2-Acyl-sn-glycero-3-phosphoglycerol (n-C14:1) + H2O → Glycerophosphoglycerol + H+ + Tetradecenoate (n-C14:1)  (cytosol)
   Genes: pldB [WP_082970670_1]

142. Lysophospholipase L2 (2-acylglycerophosphoglycerol, n-C16:0)
   2-Acyl-sn-glycero-3-phosphoglycerol (n-C16:0) + H2O → Glycerophosphoglycerol + H+ + Hexadecanoate (n-C16:0)  (cytosol)
   Genes: pldB [WP_082970670_1]

143. Lysophospholipase L2 (2-acylglycerophosphoglycerol, n-C16:1)
   2-Acyl-sn-glycero-3-phosphoglycerol (n-C16:1) + H2O → Glycerophosphoglycerol + H+ + Hexadecenoate (n-C16:1)  (cytosol)
   Genes: pldB [WP_082970670_1]

144. Lysophospholipase L2 (2-acylglycerophosphoglycerol, n-C18:0)
   2-Acyl-sn-glycero-3-phosphoglycerol (n-C18:0) + H2O → Glycerophosphoglycerol + H+ + Octadecanoate (n-C18:0)  (cytosol)
   Genes: pldB [WP_082970670_1]

145. Lysophospholipase L2 (2-acylglycerophosphoglycerol, n-C18:1)
   2-Acyl-sn-glycero-3-phosphoglycerol (n-C18:1) + H2O → Glycerophosphoglycerol + H+ + Octadecenoate (n-C18:1)  (cytosol)
   Genes: pldB [WP_082970670_1]

146. Phosphatidylglycerol phosphate phosphatase (periplasm, n-C14:0), EC 3.1.3.27
   H2O + Phosphatidylglycerophosphate (didodecanoyl, n-C12:0) → Phosphatidylglycerol (didodecanoyl, n-C12:0) + Phosphate  (periplasm)
   Genes: ABD043_RS05580 [WP_067362127_1]

147. Phosphatidylglycerol phosphate phosphatase (periplasm, n-C14:0)
   H2O + Phosphatidylglycerophosphate (ditetradecanoyl, n-C14:0) → Phosphatidylglycerol (ditetradecanoyl, n-C14:0) + Phosphate  (periplasm)
   Genes: ABD043_RS05580 [WP_067362127_1]

148. Phosphatidylglycerol phosphate phosphatase (periplasm, n-C14:1)
   H2O + Phosphatidylglycerophosphate (ditetradec-7-enoyl, n-C14:1) → Phosphatidylglycerol (ditetradec-7-enoyl, n-C14:1) + Phosphate  (periplasm)
   Genes: ABD043_RS05580 [WP_067362127_1]

149. Phosphatidylglycerol phosphate phosphatase (periplasm, n-C16:0), EC 3.1.3.27
   H2O + Phosphatidylglycerophosphate (dihexadecanoyl, n-C16:0) → Phosphatidylglycerol (dihexadecanoyl, n-C16:0) + Phosphate  (periplasm)
   Genes: ABD043_RS05580 [WP_067362127_1]

150. Phosphatidylglycerol phosphate phosphatase (periplasm, n-C16:1), EC 3.1.3.27
   H2O + Phosphatidylglycerophosphate (dihexadec-9-enoyl, n-C16:1) → Phosphatidylglycerol (dihexadec-9-enoyl, n-C16:1) + Phosphate  (periplasm)
   Genes: ABD043_RS05580 [WP_067362127_1]

151. Phosphatidylglycerol phosphate phosphatase (periplasm, n-C18:0), EC 3.1.3.27
   H2O + Phosphatidylglycerophosphate (dioctadecanoyl, n-C18:0) → Phosphatidylglycerol (dioctadecanoyl, n-C18:0) + Phosphate  (periplasm)
   Genes: ABD043_RS05580 [WP_067362127_1]

152. Phosphatidylglycerol phosphate phosphatase (periplasm, n-C18:1), EC 3.1.3.27
   H2O + Phosphatidylglycerophosphate (dioctadec-11-enoyl, n-C18:1) → Phosphatidylglycerol (dioctadec-11-enoyl, n-C18:1) + Phosphate  (periplasm)
   Genes: ABD043_RS05580 [WP_067362127_1]

153. Phospholipase A1 (phosphatidylethanolamine, n-C12:0) (periplasm)
   H2O + Phosphatidylethanolamine (didodecanoyl, n-C12:0) → 2-Acyl-sn-glycero-3-phosphoethanolamine (n-C12:0) + Dodecanoate (n-C12:0) + H+  (periplasm)

154. Phospholipase A1 (phosphatidylethanolamine, n-C14:0) (periplasm)
   H2O + Phosphatidylethanolamine (ditetradecanoyl, n-C14:0) → 2-Acyl-sn-glycero-3-phosphoethanolamine (n-C14:0) + H+ + Tetradecanoate (n-C14:0)  (periplasm)

155. Phospholipase A1 (phosphatidylethanolamine, n-C14:1) (periplasm)
   H2O + Phosphatidylethanolamine (ditetradec-7-enoyl, n-C14:1) → 2-Acyl-sn-glycero-3-phosphoethanolamine (n-C14:1) + H+ + Tetradecenoate (n-C14:1)  (periplasm)

156. Phospholipase A1 (phosphatidylethanolamine, n-C16:0) (periplasm), EC 3.1.1.32
   H2O + Phosphatidylethanolamine (dihexadecanoyl, n-C16:0) → 2-Acyl-sn-glycero-3-phosphoethanolamine (n-C16:0) + H+ + Hexadecanoate (n-C16:0)  (periplasm)

157. Phospholipase A1 (phosphatidylethanolamine, n-C16:1) (periplasm)
   H2O + Phosphatidylethanolamine (dihexadec-9enoyl, n-C16:1) → 2-Acyl-sn-glycero-3-phosphoethanolamine (n-C16:1) + H+ + Hexadecenoate (n-C16:1)  (periplasm)

158. Phospholipase A1 (phosphatidylethanolamine, n-C18:0) (periplasm), EC 3.1.1.32
   H2O + Phosphatidylethanolamine (dioctadecanoyl, n-C18:0) → 2-Acyl-sn-glycero-3-phosphoethanolamine (n-C18:0) + H+ + Octadecanoate (n-C18:0)  (periplasm)

159. Phospholipase A1 (phosphatidylethanolamine, n-C18:1) (periplasm)
   H2O + Phosphatidylethanolamine (dioctadec-11-enoyl, n-C18:1) → 2-Acyl-sn-glycero-3-phosphoethanolamine (n-C18:1) + H+ + Octadecenoate (n-C18:1)  (periplasm)

Subsystem: Glycerophospholipid metabolism